MapMan bin: Clade-specific metabolism > Brassicaceae
Species: Setaria italica
Database: MapMan bin assignment (PLAZA 5.0)
Identifier: 30.1
Parent bin: Clade-specific metabolism
Child terms with annotated genes: Clade-specific metabolism > Brassicaceae > glucosinolate biosynthesis (11); Clade-specific metabolism > Brassicaceae > glucosinolate degradation (2)

Clade-specific metabolism > Brassicaceae > glucosinolate biosynthesis (11):
- Seita.1G063900
- Seita.1G064000
- Seita.1G064100
- Seita.1G103500
- Seita.1G257700
- Seita.2G210200
- Seita.3G006600
- Seita.4G236000
- Seita.4G236100
- Seita.9G137200
- Seita.9G554000

Clade-specific metabolism > Brassicaceae > glucosinolate degradation (2):
- Seita.1G245800
- Seita.1G245900
